Organism: Micractinium conductrix. Proteins placed by automatic annotation (unreviewed entries).

Member: glycine hydroxymethyltransferase (EC 2.1.2.1). Genes: C2E20_6937 (A0A2P6V629), C2E20_4366 (A0A2P6VDH8), C2E20_2394 (A0A2P6VK59)
  (6R)-5,10-methylene-5,6,7,8-tetrahydrofolate + glycine + H2O = (6S)-5,6,7,8-tetrahydrofolate + L-serine [RHEA:15481]
Member: formate--tetrahydrofolate ligase (EC 6.3.4.3). Genes: C2E20_4598 (A0A2P6VDG3)
  (6S)-5,6,7,8-tetrahydrofolate + formate + ATP = (6R)-10-formyltetrahydrofolate + ADP + phosphate [RHEA:20221]
Other members. Genes: C2E20_7489 (A0A2P6V4G8)

Pathway: tetrahydrofolate interconversion (one-carbon metabolism) in Micractinium conductrix.
